CTP biosynthesis via de novo pathway in Gloeomargarita lithophora Alchichica-D10

Class: Pyrimidine metabolism. Proteins placed by automatic annotation (unreviewed entries).

Sub-pathway: UDP from UMP (UMPK route)
Step 1 of 1: UMP kinase (EC 2.7.4.22). Genes: pyrH (GlitD10_1326, A0A1J0ACJ7)
  UMP + ATP = UDP + ADP [RHEA:24400]

Sub-pathway: CTP from UDP
Step 2 of 2: CTP synthase (glutamine hydrolyzing) (EC 6.3.4.2). Genes: pyrG (GlitD10_0188, A0A1J0A9A4)
  UTP + L-glutamine + ATP + H2O = CTP + L-glutamate + ADP + phosphate + 2 H(+) [RHEA:26426]
  UTP + NH4(+) + ATP = CTP + ADP + phosphate + 2 H(+) [RHEA:16597]
  L-glutamine + H2O = L-glutamate + NH4(+) [RHEA:15889]
